A KEGG organism pathway
Organism: Enoplosus armatus (old wife) (Eukaryotes > Animals > Fishes > other Teleostei)
Projected from a reference pathway through KEGG orthologs, so not all of it need apply to this organism.
Only part of this genome's gene assignments is listed here.

## Genes
  dhfr (139284334): dihydrofolate reductase [K00287; EC 1.5.1.3]
  139287109: dihydrofolate reductase [K00287; EC 1.5.1.3]
  139284166: betaine--homocysteine S-methyltransferase 1-like [K00544; EC 2.1.1.5]
  139284204: betaine--homocysteine S-methyltransferase 1-like [K00544; EC 2.1.1.5]
  139287853: homocysteine S-methyltransferase [K00547; EC 2.1.1.10]
  mtr (139303361): 5-methyltetrahydrofolate--homocysteine methyltransferase [K00548; EC 2.1.1.13]
  shmt2 (139282431): glycine hydroxymethyltransferase [K00600; EC 2.1.2.1]
  139288981: glycine hydroxymethyltransferase [K00600; EC 2.1.2.1]
  shmt1 (139300215): glycine hydroxymethyltransferase [K00600; EC 2.1.2.1]
  mthfs (139287973): 5-formyltetrahydrofolate cyclo-ligase [K01934; EC 6.3.3.2]
  abcc6a (139296054): ATP-binding cassette, subfamily C (CFTR/MRP), member 1 [K05665; EC 7.6.2.3]
  abcc1 (139299930): ATP-binding cassette, subfamily C (CFTR/MRP), member 1 [K05665; EC 7.6.2.3]
  139301394: ATP-binding cassette, subfamily C (CFTR/MRP), member 1 [K05665; EC 7.6.2.3]
  abcc3 (139303275): ATP-binding cassette, subfamily C (CFTR/MRP), member 3 [K05667]
  abcc5 (139285517): ATP-binding cassette, subfamily C (CFTR/MRP), member 5 [K05668]
  139291857: ATP-binding cassette, subfamily C (CFTR/MRP), member 5 [K05668]
  abcg2d (139294854): ATP-binding cassette, subfamily G (WHITE), member 2 [K05681]
  abcg2b (139296142): ATP-binding cassette, subfamily G (WHITE), member 2 [K05681]
  abcg2a (139305701): ATP-binding cassette, subfamily G (WHITE), member 2 [K05681]
  slc22a6l (139295347): MFS transporter, OCT family, solute carrier family 22 (organic anion transporter), member 6 [K08203]
  folr (139285011): folate receptor [K13649]
  slco2b1 (139295224): solute carrier organic anion transporter family, member 2B [K14352]
  slc19a1 (139306997): solute carrier family 19 (folate transporter), member 1 [K14609]
  slc46a1 (139285849): MFS transporter, PCFT/HCP family, solute carrier family 46 (folate transporter), member 1 [K14613]
  mthfr (139289158): methylenetetrahydrofolate reductase (NADPH) [K25004; EC 1.5.1.53]

Name of this pathway: Folate transport and metabolism - Enoplosus armatus (old wife)
KEGG pathway earm04981
Class: Organismal Systems > Digestive system
